Lanosterol biosynthesis in Collybiopsis confluens

Class: Terpene metabolism. Proteins placed by automatic annotation (unreviewed entries).

Sub-pathway: lanosterol from farnesyl diphosphate
Step 1 of 3: squalene synthase (EC 2.5.1.21). Genes: D9757_006341 (A0A8H5HGI2)
  2 (2E,6E)-farnesyl diphosphate + NADH + H(+) = squalene + 2 diphosphate + NAD(+) [RHEA:32299]
  2 (2E,6E)-farnesyl diphosphate + NADPH + H(+) = squalene + 2 diphosphate + NADP(+) [RHEA:32295]
